Vitamin B2 metabolism in Clostridium cochlearium NCTC13027
Subsystem of AGORA2 Clostridium cochlearium NCTC13027, a genome-scale metabolic model of Clostridium cochlearium NCTC13027, version 2.01. It holds 10 reactions and 8 genes.

- D-ribulose 5-phosphate(2-) → 3,4-dihydroxy-2-butanone 4-phosphate + Formate + proton in the cytosol. 3,4-Dihydroxy-2-butanone-4-phosphate synthase (EC 4.1.99.12), encoded by CKV72_RS02695 and CKV72_RS02695. MetaNetX MNXR26412.
- 4-(1-D-Ribitylamino)-5-aminouracil + 3,4-dihydroxy-2-butanone 4-phosphate → 6,7-Dimethyl-8-(1-D-ribityl)lumazine + 2 Water + hydrogenphosphate in the cytosol. riboflavin synthase (EC 2.5.1.9), encoded by ribH [CKV72_RS02700]. MetaNetX MNXR82301.
- 2 6,7-Dimethyl-8-(1-D-ribityl)lumazine → 4-(1-D-Ribitylamino)-5-aminouracil + Riboflavin in the cytosol. riboflavin synthase (EC 2.5.1.9), encoded by ribE [CKV72_RS02690]. MetaNetX MNXR84099.
- ATP + Riboflavin → ADP + FMN + proton in the cytosol. Riboflavin Kinase (EC 2.7.1.26), encoded by CKV72_RS05260 and CKV72_RS05260. KEGG R00549; MetaNetX MNXR103429.
- ATP + FMN + proton → Flavin adenine dinucleotide oxidized + Diphosphate in the cytosol. FMN Adenylyltransferase (EC 2.7.7.2), encoded by CKV72_RS05260 and CKV72_RS05260. Rhea 17240; KEGG R00161; MetaNetX MNXR95501.
- GTP + 3 Water → 2,5-Diamino-6-hydroxy-4-(5-phosphoribosylamino)-pyrimidine + Formate + 2 proton + Diphosphate in the cytosol. GTP cyclohydrolase II (EC 3.5.4.25), encoded by CKV72_RS02695. MetaNetX MNXR2835.
- 2,5-Diamino-6-hydroxy-4-(5-phosphoribosylamino)-pyrimidine + Water + proton → 5-Amino-6-(5-phosphoribosylamino)uracil + Ammonium in the cytosol. diaminohydroxyphosphoribosylaminopyrimidine deaminase (EC 3.5.4.26), encoded by ribD [CKV72_RS02685] and ribD [CKV72_RS02685]. MetaNetX MNXR82287.
- 5-Amino-6-(5-phosphoribosylamino)uracil + proton + Nicotinamide adenine dinucleotide phosphate - reduced → 5-Amino-6-(5-phosphoribitylamino)uracil + Nicotinamide adenine dinucleotide phosphate in the cytosol. 5-amino-6-(5-phosphoribosylamino)uracil reductase (EC 1.1.1.193), encoded by ribD [CKV72_RS02685]. MetaNetX MNXR745.
- ATP + GTP → AMP + Guanosine 3-diphosphate 5-triphosphate + proton in the cytosol. GTP diphosphokinase (EC 2.7.6.5), encoded by CKV72_RS09110 or yjbM [CKV72_RS00950]. MetaNetX MNXR69192.
- Water + NMN → hydrogenphosphate + N-Ribosylnicotinamide in the cytosol. 5-Nucleotidase (dTMP) (EC 3.1.3.35, 3.1.3.5, 3.1.3.89), encoded by CKV72_RS08425. MetaNetX MNXR15016.

Genes: ribD, CKV72_RS02695, CKV72_RS05260, CKV72_RS09110, yjbM, CKV72_RS08425, ribH, ribE